A6J9S4
Organism: Rattus norvegicus (translated from human by orthology)
Identifier: A6J9S4

Regulation collected from pathway and interaction resources:
- E2f4 regulates transcription of A6J9S4 [HTRIdb; PMID 17531812]
- Binding partners, no direction known: A0A0G2K8J9 [HuRI, IntAct; PMID 25416956, 32296183]; A0A8I5ZTU1 [HuRI, IntAct; PMID 25416956, 32296183]; Krt31 [HuRI, IntAct; PMID 25416956, 32296183]; Krt33a [HuRI, IntAct; PMID 25416956, 32296183]